Malonyl-CoA biosynthesis in Aspergillus nidulans FGSC A4

Class: Lipid metabolism. Proteins placed by automatic annotation (unreviewed entries).

Sub-pathway: malonyl-CoA from acetyl-CoA
Step 1 of 1: biotin carboxylase (EC 6.3.4.14); acetyl-CoA carboxylase (EC 6.4.1.2). Genes: ANIA_06126 (G5EAT9)
  N(6)-biotinyl-L-lysyl-[protein] + hydrogencarbonate + ATP = N(6)-carboxybiotinyl-L-lysyl-[protein] + ADP + phosphate + H(+) [RHEA:13501]
  hydrogencarbonate + acetyl-CoA + ATP = malonyl-CoA + ADP + phosphate + H(+) [RHEA:11308]
